One subsystem of Pdigitatum (Penicillium-GEMs), a genome-scale metabolic model of Penicillium digitatum: 6 reactions and 5 genes.
The model file names no subsystems; reactions are grouped by the subsystem or pathway that their identifiers have in BiGG, VMH, KEGG or MetaCyc, so a group may be only a fragment of its pathway.

1. no name ENZRXN-23929
   S-adenosyl-L-methionine + carboxy-fusarin C => S-adenosyl-L-homocysteine + fusarin C  (CCO-CYTOSOL)
   Genes: 733

2. no name ENZRXN-23927
   oxygen + H+ + 20-hydroxy-prefusarin + NADPH => 20-hydroxy-13-14 epoxy-prefusarin + NADP+ + H2O  (CCO-CYTOSOL)
   Genes: 728 or 729

3. no name ENZRXN-23928
   20-hydroxy-13-14 epoxy-prefusarin + oxygen + H+ + NADPH => NADP+ + H2O + 20-hydroxy-fusarin  (CCO-CYTOSOL)
   Genes: 728 or 729

4. no name ENZRXN-23921
   a holo-[acyl-carrier protein] + malonyl-CoA + acetyl-CoA + 7 H+ + S-adenosyl-L-methionine + 5 NADPH => 5 H2O + S-adenosyl-L-homocysteine + CO2 + (5E,7E,9E,11E,13Z)-5,9,11,13-tetramethylpentadeca-5,7,9,11,13-pentaene-2,4-dioyl-[acp] + 5 NADP+ + CoA  (CCO-CYTOSOL)
   Genes: 727

5. no name ENZRXN-23922
   (5E,7E,9E,11E,13Z)-5,9,11,13-tetramethylpentadeca-5,7,9,11,13-pentaene-2,4-dioyl-[acp] + L-homoserine + ATP + NADPH => H2O + AMP + diphosphate + a holo-[acyl-carrier protein] + prefusarin + NADP+  (CCO-CYTOSOL)
   Genes: 727

6. no name ENZRXN-23925
   prefusarin + oxygen + NADPH + H+ => H2O + 20-hydroxy-prefusarin + NADP+  (CCO-CYTOSOL)
   Genes: 730

Subsystem: fusarin C biosynthesis